Pathway: Protein processing in endoplasmic reticulum - Catalinimonas niigatensis
KEGG pathway cnq04141
Organism: Catalinimonas niigatensis (Prokaryotes > Bacteria > Bacteroidota > Catalinimonas)
Projected from a reference pathway through KEGG orthologs, so not all of it need apply to this organism.
Only part of this genome's gene assignments is listed here.
Class: Genetic Information Processing > Folding, sorting and degradation

[Genes]
  htpG (PZB72_13335): (GenBank) molecular chaperone HtpG [K04079]
  PZB72_18450: Hsp20\/alpha crystallin family protein [K13993]
  PZB72_22785: Hsp20\/alpha crystallin family protein [K13993]
  PZB72_26470: Hsp20\/alpha crystallin family protein [K13993]
